L-valine biosynthesis in Pseudomonas thivervalensis

Class: Amino-acid biosynthesis. Proteins placed by automatic annotation (unreviewed entries).

Sub-pathway: L-valine from pyruvate
Step 1 of 4: acetolactate synthase (EC 2.2.1.6). Genes: CEQ51_05335 (A0A176NQ25), ilvB (CEQ51_05340, A0A176NQA3)
  2 pyruvate + H(+) = (2S)-2-acetolactate + CO2 [RHEA:25249]
Step 2 of 4: ketol-acid reductoisomerase (NADP(+)) (EC 1.1.1.86); ketol-acid reductoisomerase [NAD(P)(+)] (EC 1.1.1.383). Genes: ilvC (CEQ51_05330, A0A176NPV8)
  (2R)-2,3-dihydroxy-3-methylbutanoate + NADP(+) = (2S)-2-acetolactate + NADPH + H(+) [RHEA:22068]
  (2R,3R)-2,3-dihydroxy-3-methylpentanoate + NADP(+) = (S)-2-ethyl-2-hydroxy-3-oxobutanoate + NADPH + H(+) [RHEA:13493]
Step 3 of 4: dihydroxy-acid dehydratase (EC 4.2.1.9). Genes: ilvD (CEQ51_26800, A0A176NL60)
  (2R,3R)-2,3-dihydroxy-3-methylpentanoate = (S)-3-methyl-2-oxopentanoate + H2O [RHEA:27694]
  (2R)-2,3-dihydroxy-3-methylbutanoate = 3-methyl-2-oxobutanoate + H2O [RHEA:24809]
Step 4 of 4: branched-chain-amino-acid transaminase (EC 2.6.1.42). Genes: CEQ51_02040 (A0A176NTV3)
  L-isoleucine + 2-oxoglutarate = (S)-3-methyl-2-oxopentanoate + L-glutamate [RHEA:24801]
  L-valine + 2-oxoglutarate = 3-methyl-2-oxobutanoate + L-glutamate [RHEA:24813]
  L-leucine + 2-oxoglutarate = 4-methyl-2-oxopentanoate + L-glutamate [RHEA:18321]
